A KEGG organism pathway
Organism: Brevibacillus laterosporus (Prokaryotes > Bacteria > Bacilli > Brevibacillus)
Derived from the reference map by orthology, which does not show that the pathway is active here.

[Reactions]
  1D-myo-Inositol 3-phosphate => myo-Inositol. 1D-myo-Inositol 3-phosphate + H2O <=> myo-Inositol + Orthophosphate (R01187, EC 3.1.3.25). Catalysed by myo-inositol-1(or 4)-monophosphatase: BRLA_c039460, BRLA_c039710.
  1-Phosphatidyl-D-myo-inositol => Inositol 1-phosphate. 1-Phosphatidyl-D-myo-inositol + H2O <=> Inositol 1-phosphate + 1,2-Diacyl-sn-glycerol (R03332, EC 3.1.4.3, 4.6.1.13). Catalysed by phospholipase C: BRLA_c025840; 1-phosphatidylinositol phosphodiesterase: BRLA_c041760.
  Inositol 1-phosphate => myo-Inositol. Inositol 1-phosphate + H2O <=> myo-Inositol + Orthophosphate (R01185, EC 3.1.3.25). Catalysed by myo-inositol-1(or 4)-monophosphatase: BRLA_c039460, BRLA_c039710.
  3-Oxopropanoate => Acetyl-CoA. 3-Oxopropanoate + CoA + NAD+ <=> Acetyl-CoA + CO2 + NADH + H+ (R00705, EC 1.2.1.18, 1.2.1.27). Catalysed by malonate-semialdehyde dehydrogenase (acetylating) / methylmalonate-semialdehyde dehydrogenase: BRLA_c002750.
  3-Oxopropanoate => Acetyl-CoA. 3-Oxopropanoate + CoA + NADP+ <=> Acetyl-CoA + CO2 + NADPH + H+ (R00706, EC 1.2.1.18). Catalysed by malonate-semialdehyde dehydrogenase (acetylating) / methylmalonate-semialdehyde dehydrogenase: BRLA_c002750.
  Glycerone phosphate => D-Glyceraldehyde 3-phosphate. D-Glyceraldehyde 3-phosphate <=> Glycerone phosphate (R01015, EC 5.3.1.1). Catalysed by triosephosphate isomerase (TIM): BRLA_c043000.
  myo-Inositol 4-phosphate => myo-Inositol. myo-Inositol 4-phosphate + H2O <=> myo-Inositol + Orthophosphate (R01186, EC 3.1.3.25). Catalysed by myo-inositol-1(or 4)-monophosphatase: BRLA_c039460, BRLA_c039710.
  D-Glucose 6-phosphate <=> 1D-myo-Inositol 3-phosphate (R07324, EC 5.5.1.4). Catalysed by myo-inositol-1-phosphate synthase: BRLA_c023180.

Name of this pathway: Inositol phosphate metabolism - Brevibacillus laterosporus
KEGG pathway blr00562
Class: Metabolism > Carbohydrate metabolism
